Oxidoreductases: acting on other nitrogenous compounds as donors (EC 1.7) in the metabolic network rhea_NEIMB of Neisseria meningitidis serogroup B (strain ATCC BAA-335 / MC58)

- nitrite reductase (NO-forming): nitrite + Fe(II)-[cytochrome c] <=> Fe(III)-[cytochrome c] + nitric oxide + H2O [generic compartment 1]. Genes: NMB1623. EC 1.7.2.1
- preQ1 synthase: 7-aminomethyl-7-carbaguanine + 2 NADP(+) <=> 2 NADPH + 3 H(+) + 7-cyano-7-carbaguanine [generic compartment 1]. Genes: NMB0317. EC 1.7.1.13
